# Enzyme classification > EC_1 oxidoreductases > EC_1.13 oxidoreductase acting on single donor with incorporation of molecular oxygen (oxygenase)

Organism: Zea mays
Source: MapMan bin assignment (MapMan store resource 537)

Genes assigned to this bin (12):
lox1, lox9, LOC103634451, lox6, LOC103652265, Zm00001d035724, lox2, lox3, lox5, Zm00001d023690, lox12, lox4

Identifier: 50.1.12
Parent bin: Enzyme classification > EC_1 oxidoreductases
